7,8-dihydroneopterin triphosphate biosynthesis in Bacteroides ovatus

Class: Cofactor biosynthesis. Proteins placed by automatic annotation (unreviewed entries).

Sub-pathway: 7,8-dihydroneopterin triphosphate from GTP
Step 1 of 1: GTP cyclohydrolase I (EC 3.5.4.16). Genes: folE (DWV35_13435, A0A139LLQ0)
  GTP + H2O = 7,8-dihydroneopterin 3'-triphosphate + formate + H(+) [RHEA:17473]
